A KEGG organism pathway
Organism: Drosophila arizonae (Eukaryotes > Animals > Insects > Diptera)
Projected from a reference pathway through KEGG orthologs, so not all of it need apply to this organism.

Interactions and regulation (reference wiring, genes placed by orthology)
  The complex of 108621549 [CSNK1E] + Bdbt phosphorylates per.
  per activates the complex of tim + 108621549 [CSNK1E] + per.
  The complex of tim + 108621549 [CSNK1E] + per changes state to the complex of 108621549 [CSNK1E] + per + tim.
  The complex of 108621549 [CSNK1E] + per + tim changes state to the complex of 108621549 [CSNK1E] + per.
  The complex of 108621549 [CSNK1E] + per inhibits the complex of cyc + Clk.
  The complex of cyc + Clk induces expression of per, cwo, vri, Pdp1 and tim.
  Pdp1 induces expression of Clk and cyc.
  vri represses expression of Clk and cyc.
  tim activates the complex of tim + 108621549 [CSNK1E] + per.
  The complex of Lsm12a/108613224 [LSM12] + Atx2 + tyf indirectly activates per.
  sgg/gskt phosphorylates tim.

Genes
  108621549: discs overgrown protein kinase [K08960; EC 2.7.11.1]
  Bdbt (108608979): peptidyl-prolyl cis-trans isomerase CPR6 [K27238]
  per (108619166): period circadian protein isoform X1 [K02633]
  108613224: protein LSM12 homolog A-like isoform X1 [K23643]
  Lsm12a (108619286): protein LSM12 homolog A [K23643]
  Atx2 (108618254): ataxin-2 homolog isoform X1 [K23625]
  tyf (108618018): probable WRKY transcription factor protein 1 [K23644]
  tim (108610845): protein timeless isoform X1 [K12074]
  Clk (108612288): circadian locomoter output cycles protein kaput [K02223; EC 2.3.1.48]
  cyc (108612619): protein cycle isoform X1 [K02296]
  cwo (108616487): uncharacterized protein LOC108616487 isoform X1 [K27237]
  vri (108611580): myb-like protein AA [K12114]
  Pdp1 (108620343): hepatic leukemia factor isoform X1 [K09057]
  sgg (108617941): uncharacterized protein LOC108617941 isoform X1 [K03083; EC 2.7.11.26]
  gskt (108621699): glycogen synthase kinase-3 [K03083; EC 2.7.11.26]

Name of this pathway: Circadian rhythm - fly - Drosophila arizonae
KEGG pathway daz04711
Class: Organismal Systems > Environmental adaptation
